Glyoxylate cycle in Roseicella aquatilis

Class: Carbohydrate metabolism. Proteins placed by automatic annotation (unreviewed entries).

Sub-pathway: (S)-malate from isocitrate
Step 2 of 2: malate synthase (EC 2.3.3.9). Genes: glcB (EXY23_05070, A0A4R4DSH0)
  glyoxylate + acetyl-CoA + H2O = (S)-malate + CoA + H(+) [RHEA:18181]
